Regulon: Spipo2G0110500 targets
Species: Spirodela polyrhiza
Database: PlantRegMap
Method: promoter scan with the factor's binding motif, no further support

Genes with the motif in their promoter (385):
Spipo0G0008400, Spipo0G0009900, Spipo0G0020100, Spipo0G0024200, Spipo0G0037200, Spipo0G0038400, Spipo0G0043800, Spipo0G0046700, Spipo0G0049200, Spipo0G0061100, Spipo0G0063800, Spipo0G0071300, Spipo0G0086600, Spipo0G0088600, Spipo0G0101500, Spipo0G0115700, Spipo0G0115800, Spipo0G0118800, Spipo0G0125000, Spipo0G0140200, Spipo0G0144100, Spipo0G0148800, Spipo0G0152200, Spipo0G0156600, Spipo0G0166600,
Spipo0G0172900, Spipo0G0180400, Spipo0G0180500, Spipo0G0185300, Spipo0G0188300, Spipo0G0190800, Spipo10G0000600, Spipo10G0012200, Spipo10G0013700, Spipo10G0020800, Spipo10G0024800, Spipo10G0035500, Spipo10G0041100, Spipo10G0050000, Spipo10G0050100, Spipo11G0003100, Spipo11G0014700, Spipo11G0016000, Spipo11G0017600, Spipo11G0022600, Spipo11G0022900, Spipo11G0029300, Spipo11G0036800, Spipo11G0037300, Spipo11G0037400,
Spipo11G0037500, Spipo11G0044700, Spipo11G0052100, Spipo11G0059000, Spipo12G0009500, Spipo12G0032700, Spipo12G0035900, Spipo12G0044800, Spipo12G0048000, Spipo12G0055100, Spipo12G0056000, Spipo12G0057100, Spipo12G0057400, Spipo12G0064700, Spipo13G0002400, Spipo13G0006900, Spipo13G0012100, Spipo13G0020700, Spipo13G0029100, Spipo13G0029700, Spipo13G0035000, Spipo13G0036100, Spipo13G0041800, Spipo13G0044600, Spipo13G0047500,
Spipo13G0050600, Spipo13G0051200, Spipo13G0057100, Spipo14G0006600, Spipo14G0009700, Spipo14G0018700, Spipo14G0022900, Spipo14G0028000, Spipo14G0029900, Spipo14G0033000, Spipo14G0038700, Spipo14G0039300, Spipo14G0043100, Spipo14G0050300, Spipo14G0051100, Spipo14G0053000, Spipo14G0055300, Spipo15G0000900, Spipo15G0004300, Spipo15G0015400, Spipo15G0023700, Spipo15G0029000, Spipo15G0036800, Spipo16G0012700, Spipo16G0014300,
Spipo16G0018500, Spipo16G0034100, Spipo16G0035200, Spipo16G0036200, Spipo17G0000100, Spipo17G0002600, Spipo17G0004900, Spipo17G0017000, Spipo17G0023400, Spipo17G0023900, Spipo17G0025100, Spipo17G0025500, Spipo17G0026200, Spipo17G0029200, Spipo17G0030600, Spipo17G0041200, Spipo17G0042100, Spipo17G0042700, Spipo17G0044700, Spipo18G0006800, Spipo18G0017300, Spipo19G0018100, Spipo19G0018200, Spipo19G0027600, Spipo19G0030500,
Spipo19G0037400, Spipo1G0002100, Spipo1G0002500, Spipo1G0005400, Spipo1G0011300, Spipo1G0015300, Spipo1G0019700, Spipo1G0021700, Spipo1G0027200, Spipo1G0034000, Spipo1G0034600, Spipo1G0041100, Spipo1G0042600, Spipo1G0042900, Spipo1G0052900, Spipo1G0056100, Spipo1G0058100, Spipo1G0065100, Spipo1G0068800, Spipo1G0070200, Spipo1G0078000, Spipo1G0078100, Spipo1G0078500, Spipo1G0080100, Spipo1G0080200,
Spipo1G0082600, Spipo1G0085600, Spipo1G0088900, Spipo1G0094300, Spipo1G0095800, Spipo1G0103100, Spipo1G0117000, Spipo1G0118200, Spipo20G0001800, Spipo20G0011500, Spipo20G0013200, Spipo20G0016400, Spipo20G0018300, Spipo20G0019700, Spipo20G0021900, Spipo20G0023700, Spipo20G0027100, Spipo21G0001100, Spipo21G0007000, Spipo21G0012900, Spipo21G0020200, Spipo21G0021300, Spipo21G0026900, Spipo21G0027400, Spipo21G0032700,
Spipo21G0040700, Spipo22G0011400, Spipo22G0011700, Spipo22G0014200, Spipo22G0031200, Spipo22G0039000, Spipo23G0000100, Spipo23G0007800, Spipo23G0007900, Spipo23G0010200, Spipo23G0011800, Spipo23G0014900, Spipo23G0017900, Spipo23G0019600, Spipo23G0021700, Spipo23G0026500, Spipo23G0031000, Spipo23G0037000, Spipo24G0000500, Spipo24G0005900, Spipo24G0022800, Spipo24G0032100, Spipo25G0001800, Spipo25G0002400, Spipo25G0004600,
Spipo25G0006100, Spipo25G0013900, Spipo25G0015500, Spipo25G0018900, Spipo26G0008800, Spipo26G0010500, Spipo26G0011500, Spipo26G0026800, Spipo26G0029700, Spipo27G0002400, Spipo27G0004400, Spipo27G0006300, Spipo27G0010800, Spipo27G0018200, Spipo28G0009700, Spipo28G0022100, Spipo28G0022200, Spipo28G0025800, Spipo29G0009400, Spipo29G0013100, Spipo29G0014400, Spipo29G0015200, Spipo29G0019500, Spipo29G0027500, Spipo2G0001100,
Spipo2G0003500, Spipo2G0004900, Spipo2G0011000, Spipo2G0012100, Spipo2G0016800, Spipo2G0018600, Spipo2G0031400, Spipo2G0039400, Spipo2G0039500, Spipo2G0043000, Spipo2G0045100, Spipo2G0045900, Spipo2G0046300, Spipo2G0049200, Spipo2G0055600, Spipo2G0060600, Spipo2G0072400, Spipo2G0074700, Spipo2G0086700, Spipo2G0092000, Spipo2G0092300, Spipo2G0092700, Spipo2G0095500, Spipo2G0098200, Spipo2G0107400,
Spipo2G0108900, Spipo2G0110900, Spipo2G0111300, Spipo2G0111500, Spipo2G0112100, Spipo2G0124000, Spipo30G0011200, Spipo31G0012300, Spipo32G0001200, Spipo32G0008900, Spipo3G0000300, Spipo3G0014600, Spipo3G0015300, Spipo3G0015700, Spipo3G0019400, Spipo3G0025400, Spipo3G0026500, Spipo3G0029000, Spipo3G0031900, Spipo3G0047600, Spipo3G0054600, Spipo3G0055900, Spipo3G0063300, Spipo3G0074600, Spipo3G0076300,
Spipo3G0077100, Spipo3G0081800, Spipo3G0082300, Spipo3G0086300, Spipo3G0096000, Spipo3G0100600, Spipo3G0103400, Spipo3G0104800, Spipo3G0112700, Spipo4G0007600, Spipo4G0012600, Spipo4G0012900, Spipo4G0037700, Spipo4G0041600, Spipo4G0049900, Spipo4G0053400, Spipo4G0059600, Spipo4G0063400, Spipo4G0065100, Spipo4G0065200, Spipo4G0069200, Spipo4G0078600, Spipo4G0080000, Spipo4G0082300, Spipo4G0084800,
Spipo4G0090100, Spipo4G0091100, Spipo4G0095800, Spipo5G0001100, Spipo5G0013100, Spipo5G0023700, Spipo5G0027100, Spipo5G0040400, Spipo5G0062600, Spipo5G0064300, Spipo5G0068200, Spipo5G0072200, Spipo5G0072600, Spipo5G0073500, Spipo5G0073600, Spipo5G0073800, Spipo6G0003700, Spipo6G0005500, Spipo6G0008300, Spipo6G0023100, Spipo6G0040100, Spipo6G0044500, Spipo6G0048400, Spipo6G0049800, Spipo6G0050300,
Spipo6G0051600, Spipo6G0052700, Spipo6G0054000, Spipo6G0055400, Spipo6G0063400, Spipo6G0070200, Spipo6G0076600, Spipo7G0002300, Spipo7G0003000, Spipo7G0006000, Spipo7G0006100, Spipo7G0006400, Spipo7G0007000, Spipo7G0010700, Spipo7G0018200, Spipo7G0022800, Spipo7G0027700, Spipo7G0032700, Spipo7G0037600, Spipo7G0052600, Spipo7G0055600, Spipo7G0055700, Spipo7G0056200, Spipo8G0013900, Spipo8G0016800,
Spipo8G0018000, Spipo8G0018700, Spipo8G0022600, Spipo8G0030600, Spipo8G0039800, Spipo8G0041000, Spipo8G0043700, Spipo8G0048200, Spipo8G0052100, Spipo8G0052700, Spipo8G0056100, Spipo8G0058200, Spipo8G0059200, Spipo8G0060100, Spipo8G0060300, Spipo8G0064500, Spipo8G0065400, Spipo8G0071400, Spipo8G0071600, Spipo9G0005200, Spipo9G0005900, Spipo9G0009800, Spipo9G0011000, Spipo9G0011100, Spipo9G0011400,
Spipo9G0017900, Spipo9G0024800, Spipo9G0031600, Spipo9G0033800, Spipo9G0040500, Spipo9G0051100, Spipo9G0056400, Spipo9G0056900, Spipo9G0059900, Spipo9G0068300
